Organism: Aethionema arabicum
Source: PlantRegMap
Method: promoter scan with the factor's binding motif, no further support

Genes with the motif in their promoter (362):
AA44G00169, AA11G00027, AA32G00383, AA6G00234, AA44G00048, AA28G00027, AA30G00380, AA131G00052, AA296G00004, AA53G00794, AA31G00613, AA65G00079, AA67G00009, AA61G00612, AA439G00002, AA1G00029, AA73G00021, AA264G00005, AA120G00002, AA93G00181, AA32G00658, AA13G00050, AA44G00708, AA6G00180, AA5G00055,
AA29G00025, AA32G00591, AA32G00157, AA30G00350, AA459G00008, AA15G00165, AA43G00037, AA44G00702, AA25G00008, AA22G00086, AA37G00087, AA37G00155, AA70G00030, AA40G00559, AA282G00002, AA66G00007, AA19G00109, AA168G00037, AA65G00169, AA44G00197, AA43G00079, AA7G00143, AA18G00239, AA406G00002, AA54G00293,
AA31G00261, AA44G00162, AA60G00129, AA14G00004, AA21G00264, AA61G00119, AA40G00624, AA42G00041, AA137G00005, AA19G00345, AA57G00492, AA48G00021, AA43G00078, AA255G00005, AA10G00323, AA19G00481, AA96G00008, AA31G00412, AA53G01385, AA31G00060, AA15G00116, AA39G00482, AA26G00655, AA51G00021, AA32G00162,
AA26G00286, AA74G00016, AA44G00064, AA116G00003, AA4G00211, AA32G00013, AA58G00002, AA32G01235, AA9G00132, AA57G00102, AA61G00666, AA91G00001, AA32G00161, AA60G00170, AA50G00060, AA31G00880, AA17G00022, AA10G00169, AA31G00375, AA32G01177, AA49G00050, AA53G01332, AA116G00010, AA10G00171, AA33G00063,
AA26G00065, AA94G00013, AA5G00241, AA62G00061, AA394G00008, AA26G00822, AA53G00279, AA57G00319, AA39G00261, AA31G00677, AA6G00236, AA4G00068, AA32G00155, AA6G00343, AA32G00867, AA50G00002, AA996G00002, AA16G00137, AA19G00102, AA39G00299, AA448G00001, AA32G00211, AA54G00341, AA32G00529, AA54G00191,
AA93G00209, AA21G00357, AA32G00706, AA93G00126, AA44G00185, AA10G00218, AA9G00070, AA32G00316, AA35G00021, AA93G00269, AA44G00484, AA11G00085, AA38G00103, AA4G00100, AA54G00099, AA53G00203, AA30G00136, AA57G00522, AA1268G00001, AA246G00015, AA6G00321, AA102G00333, AA11G00024, AA87G00196, AA87G00047,
AA80G00021, AA5G00255, AA29G00073, AA33G00284, AA29G00263, AA33G00317, AA37G00136, AA32G00705, AA318G00010, AA44G00207, AA53G00554, AA53G00679, AA23G00049, AA44G00140, AA23G00067, AA21G00369, AA65G00139, AA49G00031, AA57G00511, AA39G00723, AA17G00115, AA30G00150, AA305G00004, AA102G00178, AA6G00009,
AA44G00331, AA54G00135, AA39G00623, AA39G00522, AA40G00418, AA32G00612, AA25G00132, AA32G00704, AA24G00037, AA3G00167, AA102G00050, AA128G00012, AA26G00063, AA144G00002, AA6G00183, AA44G00278, AA61G00134, AA58G00015, AA10G00182, AA20G00067, AA331G00004, AA39G00427, AA18G00128, AA87G00184, AA53G00365,
AA67G00037, AA63G00001, AA16G00017, AA39G00692, AA37G00199, AA32G00344, AA44G00556, AA131G00058, AA19G00105, AA33G00347, AA32G00118, AA51G00018, AA51G00028, AA53G00204, AA61G00247, AA40G00098, AA39G00417, AA61G00043, AA31G00622, AA96G00055, AA19G00058, AA11G00036, AA44G00221, AA22G00056, AA234G00002,
AA31G00763, AA4G00156, AA21G00120, AA32G00159, AA143G00004, AA32G00160, AA53G01133, AA44G00231, AA53G00477, AA102G00008, AA674G00001, AA32G00194, AA154G00006, AA352G00001, AA15G00153, AA90G00029, AA87G00136, AA33G00180, AA123G00159, AA40G00417, AA39G00077, AA87G00046, AA39G00406, AA102G00331, AA30G00011,
AA32G00455, AA210G00009, AA40G00080, AA152G00003, AA53G01359, AA10G00226, AA89G00024, AA61G00329, AA57G00229, AA54G00337, AA26G00387, AA40G00427, AA123G00122, AA8G00220, AA40G00081, AA29G00143, AA3G00086, AA116G00007, AA1080G00003, AA68G00038, AA30G00381, AA131G00056, AA61G00034, AA57G00016, AA30G00015,
AA184G00007, AA184G00003, AA39G00131, AA40G00443, AA40G00071, AA53G00269, AA32G00158, AA44G00534, AA5G00227, AA10G00299, AA32G00443, AA32G00326, AA154G00008, AA10G00087, AA53G00652, AA57G00413, AA57G00402, AA29G00219, AA87G00306, AA17G00059, AA90G00057, AA6G00246, AA54G00419, AA31G00576, AA473G00001,
AA131G00062, AA31G00074, AA109G00008, AA32G00156, AA60G00017, AA554G00004, AA118G00016, AA65G00078, AA44G00183, AA18G00073, AA54G00332, AA41G00043, AA233G00002, AA53G01049, AA26G00615, AA25G00018, AA134G00016, AA168G00024, AA9G00133, AA342G00003, AA5G00180, AA65G00225, AA183G00003, AA372G00001, AA65G00252,
AA996G00003, AA33G00346, AA43G00112, AA57G00154, AA15G00138, AA121G00007, AA26G00444, AA93G00125, AA98G00020, AA50G00005, AA32G00492, AA503G00005, AA426G00001, AA62G00069, AA29G00041, AA26G00729, AA19G00359, AA123G00056, AA54G00192, AA237G00001, AA53G01140, AA57G00339, AA9G00134, AA26G00403, AA54G00093,
AA208G00008, AA18G00048, AA44G00413, AA60G00146, AA32G00193, AA118G00033, AA1972G00002, AA32G00703, AA104G00015, AA33G00226, AA39G00516, AA44G00401

Regulon: AA32G00958 targets
